L-leucine biosynthesis in Agrobacterium tumefaciens

Class: Amino-acid biosynthesis. Proteins placed by automatic annotation (unreviewed entries).

Sub-pathway: L-leucine from 3-methyl-2-oxobutanoate
Step 1 of 4: 2-isopropylmalate synthase (EC 2.3.3.13). Genes: leuA (RU07_09300, A0A0D0KZF2)
  3-methyl-2-oxobutanoate + acetyl-CoA + H2O = (2S)-2-isopropylmalate + CoA + H(+) [RHEA:21524]
Step 2 of 4: 3-isopropylmalate dehydratase (EC 4.2.1.33). Genes: RU07_22595 (A0A0D0IY78), leuD (RU07_22590, A0A0D0IYB2), leuC (RU07_00295, A0A0D0JIT1), leuD (RU07_00535, A0A0D0L0K8)
  (2R,3S)-3-isopropylmalate = (2S)-2-isopropylmalate [RHEA:32287]
Step 3 of 4: 3-isopropylmalate dehydrogenase (EC 1.1.1.85). Genes: leuB (RU07_00540, A0A0D0JIM3)
  (2R,3S)-3-isopropylmalate + NAD(+) = 4-methyl-2-oxopentanoate + CO2 + NADH [RHEA:32271]
